Organism: Musa acuminata
Source: MapMan bin assignment (PLAZA 5.0)

Genes assigned to this bin (1):
- Ma07_g25300

MapMan bin: Lipid metabolism > lipid trafficking > fatty acid transporter (ABCA)
Identifier: 5.8.5
Parent bin: Lipid metabolism > lipid trafficking
